Organism: Gallaecimonas xiamenensis 3-C-1. Proteins placed by automatic annotation (unreviewed entries).

Sub-pathway: glutaryl-CoA from L-lysine
Step 6 of 6: dihydrolipoyllysine-residue succinyltransferase (EC 2.3.1.61). Genes: B3C1_12779 (K2ILK4)
  N(6)-[(R)-dihydrolipoyl]-L-lysyl-[protein] + succinyl-CoA = N(6)-[(R)-S(8)-succinyldihydrolipoyl]-L-lysyl-[protein] + CoA [RHEA:15213]

Pathway: L-lysine degradation via saccharopine pathway (amino-acid degradation) in Gallaecimonas xiamenensis 3-C-1.
